Carbon fixation pathways in prokaryotes - Virgibacillus sp. 6R
KEGG pathway vig00720
Organism: Virgibacillus sp. 6R (Prokaryotes > Bacteria > Bacilli > Virgibacillus)
Derived from the reference map by orthology, which does not show that the pathway is active here.
Class: Metabolism > Energy metabolism

[Phosphate acetyltransferase-acetate kinase pathway, acetyl-CoA => acetate (module M00579, complete in this genome)]
(1) Acetyl-CoA <=> Acetyl phosphate. Acetyl-CoA + Orthophosphate <=> CoA + Acetyl phosphate (R00230, EC 2.3.1.8). Catalysed by phosphate acetyltransferase: BKP57_08485; putative phosphotransacetylase: BKP57_14155.
(2) Acetyl phosphate <=> Acetate. ATP + Acetate <=> ADP + Acetyl phosphate (R00315, EC 2.7.2.1). Catalysed by acetate kinase: BKP57_02630.

[Reductive citrate cycle (Arnon-Buchanan cycle) (module M00173, partly present)]
(1) Acetyl-CoA => Pyruvate. 2 Reduced ferredoxin + Acetyl-CoA + CO2 + 2 H+ <=> 2 Oxidized ferredoxin + Pyruvate + CoA (R01196, EC 1.2.7.1). Catalysed by pyruvate-ferredoxin/flavodoxin oxidoreductase: BKP57_14190. Alternatively: Pyruvate + CoA + Oxidized flavodoxin <=> Acetyl-CoA + CO2 + Reduced flavodoxin (R10866, EC 1.2.8.1). Catalysed by pyruvate-ferredoxin/flavodoxin oxidoreductase: BKP57_14190.
(2) Pyruvate => Phosphoenolpyruvate. Reaction R00199 or R00206. No gene is listed for this step.
(3) Phosphoenolpyruvate => Oxaloacetate. Reaction R00345. No gene is listed for this step.
  Alternative to steps 2-3: Pyruvate => Oxaloacetate. ATP + Pyruvate + HCO3- <=> ADP + Orthophosphate + Oxaloacetate (R00344, EC 6.4.1.1). Catalysed by pyruvate carboxylase: BKP57_19275.
(4) Oxaloacetate => (S)-Malate. (S)-Malate + NAD+ <=> Oxaloacetate + NADH + H+ (R00342, EC 1.1.1.37). Catalysed by malate dehydrogenase: BKP57_02505.
(5) (S)-Malate <=> Fumarate. (S)-Malate <=> Fumarate + H2O (R01082, EC 4.2.1.2). Catalysed by fumarate hydratase, class II: BKP57_04070.
(6) Fumarate <=> Succinate. Quinone + Succinate <=> Hydroquinone + Fumarate (R02164, EC 1.3.5.1). Catalysed by succinate dehydrogenase flavoprotein subunit: BKP57_02255; succinate dehydrogenase iron-sulfur subunit: BKP57_02250; succinate dehydrogenase cytochrome b subunit: BKP57_02260.
(7) Succinate => Succinyl-CoA. ATP + Succinate + CoA <=> ADP + Orthophosphate + Succinyl-CoA (R00405, EC 6.2.1.5). Catalysed by succinyl-CoA synthetase alpha subunit: BKP57_19845; succinyl-CoA synthetase beta subunit: BKP57_19840.
(8) Succinyl-CoA => 2-Oxoglutarate. Reaction R01197. No gene is listed for this step.
(9) 2-Oxoglutarate => Isocitrate. Isocitrate + NADP+ <=> 2-Oxoglutarate + CO2 + NADPH + H+ (R00267, EC 1.1.1.42). Catalysed by isocitrate dehydrogenase: BKP57_02510.
(10) Isocitrate => cis-Aconitate. Isocitrate <=> cis-Aconitate + H2O (R01900, EC 4.2.1.3). Catalysed by aconitate hydratase: BKP57_20685.
(11) cis-Aconitate => Citrate. Citrate <=> cis-Aconitate + H2O (R01325, EC 4.2.1.3). Catalysed by aconitate hydratase: BKP57_20685.
(12) Citrate => (3S)-Citryl-CoA. Reaction R01322. No gene is listed for this step.
(13) (3S)-Citryl-CoA => Oxaloacetate + Acetyl-CoA. Reaction R00354. No gene is listed for this step.

[Further reactions]
  Acetyl-CoA => Malonyl-CoA. ATP + Acetyl-CoA + HCO3- <=> ADP + Orthophosphate + Malonyl-CoA (R00742, EC 6.4.1.2). Catalysed by acetyl-CoA carboxylase, biotin carboxylase subunit: BKP57_00695, BKP57_20770; acetyl-CoA carboxylase carboxyl transferase subunit alpha: BKP57_02540; acetyl-CoA carboxylase carboxyl transferase subunit beta: BKP57_02545; acetyl-CoA carboxylase biotin carboxyl carrier protein: BKP57_00700, BKP57_20775.
  (S)-Methylmalonyl-CoA => (R)-Methylmalonyl-CoA. (R)-Methylmalonyl-CoA <=> (S)-Methylmalonyl-CoA (R02765, EC 5.1.99.1). Catalysed by methylmalonyl-CoA/ethylmalonyl-CoA epimerase: BKP57_00570.
  Acetoacetyl-CoA => Acetyl-CoA. 2 Acetyl-CoA <=> CoA + Acetoacetyl-CoA (R00238, EC 2.3.1.9). Catalysed by acetyl-CoA C-acetyltransferase: BKP57_08420.
  Formate + Tetrahydrofolate => 10-Formyltetrahydrofolate. Tetrahydrofolate + Formate + ATP <=> ADP + Orthophosphate + 10-Formyltetrahydrofolate (R00943, EC 6.3.4.3). Catalysed by formate--tetrahydrofolate ligase: BKP57_21055.
  10-Formyltetrahydrofolate => 5,10-Methenyltetrahydrofolate. 5,10-Methenyltetrahydrofolate + H2O <=> 10-Formyltetrahydrofolate + H+ (R01655, EC 3.5.4.9). Catalysed by methylenetetrahydrofolate dehydrogenase (NADP+) / methenyltetrahydrofolate cyclohydrolase: BKP57_00680.
  5,10-Methenyltetrahydrofolate => 5,10-Methylenetetrahydrofolate. 5,10-Methylenetetrahydrofolate + NADP+ <=> 5,10-Methenyltetrahydrofolate + NADPH (R01220, EC 1.5.1.5). Catalysed by methylenetetrahydrofolate dehydrogenase (NADP+) / methenyltetrahydrofolate cyclohydrolase: BKP57_00680.
  Acetate => Acetyl-CoA. ATP + Acetate + CoA <=> AMP + Diphosphate + Acetyl-CoA (R00235, EC 6.2.1.1). Catalysed by acetyl-CoA synthetase: BKP57_04275, BKP57_05265, BKP57_10790.

[Modules complete in this genome]
  Phosphate acetyltransferase-acetate kinase pathway, acetyl-CoA => acetate (M00579)
